Organism: Paraburkholderia largidicola. Proteins placed by automatic annotation (unreviewed entries).

Sub-pathway: dimethylallyl diphosphate from (2E)-4-hydroxy-3-methylbutenyl diphosphate
Step 1 of 1: 4-hydroxy-3-methylbut-2-enyl diphosphate reductase (EC 1.17.7.4). Genes: ispH1 (PPGU16_06430, A0A7I8BG11)
  isopentenyl diphosphate + 2 oxidized [2Fe-2S]-[ferredoxin] + H2O = (2E)-4-hydroxy-3-methylbut-2-enyl diphosphate + 2 reduced [2Fe-2S]-[ferredoxin] + 2 H(+) [RHEA:24488]
  dimethylallyl diphosphate + 2 oxidized [2Fe-2S]-[ferredoxin] + H2O = (2E)-4-hydroxy-3-methylbut-2-enyl diphosphate + 2 reduced [2Fe-2S]-[ferredoxin] + 2 H(+) [RHEA:24825]
Step 1 of 1: 4-hydroxy-3-methylbut-2-enyl diphosphate reductase (EC 1.17.7.4). Genes: ispH2 (PPGU16_48670, A0A7I8BV55)
  dimethylallyl diphosphate + 2 oxidized [2Fe-2S]-[ferredoxin] + H2O = (2E)-4-hydroxy-3-methylbut-2-enyl diphosphate + 2 reduced [2Fe-2S]-[ferredoxin] + 2 H(+) [RHEA:24825]
  isopentenyl diphosphate + 2 oxidized [2Fe-2S]-[ferredoxin] + H2O = (2E)-4-hydroxy-3-methylbut-2-enyl diphosphate + 2 reduced [2Fe-2S]-[ferredoxin] + 2 H(+) [RHEA:24488]

Pathway: dimethylallyl diphosphate biosynthesis (isoprenoid biosynthesis) in Paraburkholderia largidicola.
